EMBL GEMs bacterium MS4: Nucleotide Salvage Pathway
Organism: bacterium MS4
84 reactions and 43 genes.
The model file names no subsystems; reactions are grouped by the subsystem or pathway that their identifiers have in BiGG, VMH, KEGG or MetaCyc, so a group may be only a fragment of its pathway.

1. Adenylate kinase, EC 2.7.4.3
   AMP + ATP ⇌ 2 ADP  (cytosol)
   Genes: WP_038325913.1

2. Adentylate kinase (GTP), EC 2.7.4.4
   AMP + GTP ⇌ ADP + GDP  (cytosol)
   Genes: WP_038325913.1

3. Adenylate cyclase, EC 4.6.1.1
   ATP → CAMP + Diphosphate  (cytosol)
   Genes: WP_081928199.1

4. 3',5'-cyclic-nucleotide phosphodiesterase, EC 3.1.4.53
   CAMP + H2O → AMP + H+  (cytosol)
   Genes: WP_038323570.1

5. Adenosine kinase, EC 2.7.1.74
   Adenosine + ATP → ADP + AMP + H+  (cytosol)
   Genes: WP_038325913.1

6. ADPribose diphosphatase, EC 3.6.1.13
   ADPribose + H2O → AMP + 2 H+ + Alpha-D-Ribose 5-phosphate  (cytosol)
   Genes: WP_038322384.1

7. Ap4A synthetase, EC 2.7.7
   2 ATP + H+ → P1,P4-Bis(5'-adenosyl) tetraphosphate + Diphosphate  (cytosol)
   Genes: WP_038326068.1

8. Ap4A hydrolase, EC 3.6.1.41
   P1,P4-Bis(5'-adenosyl) tetraphosphate + H2O → 2 ADP + 2 H+  (cytosol)

9. ATP amine hydrolysis (spontaneous), EC 3.5.4.18
   ATP + H+ + H2O → ITP + Ammonium  (cytosol)
   Genes: none (spontaneous)

10. Adentylate kinase (ITP)
   AMP + ITP ⇌ ADP + IDP  (cytosol)
   Genes: WP_038325913.1

11. Nucleoside-triphosphatase (ITP), EC 3.6.1.5
   H2O + ITP → H+ + IDP + Phosphate  (cytosol)
   Genes: WP_038324503.1

12. Nucleoside triphosphate pyrophosphorylase (itp), EC 3.6.1.8
   H2O + ITP → H+ + IMP + Diphosphate  (cytosol)
   Genes: WP_038324297.1 or WP_038324604.1

13. Cytidylate kinase (CMP), EC 2.7.4.25
   ATP + CMP ⇌ ADP + CDP  (cytosol)
   Genes: WP_038323963.1

14. Nucleoside-diphosphate kinase (ATP:CDP), EC 2.7.4.6
   ATP + CDP ⇌ ADP + CTP  (cytosol)
   Genes: WP_038323420.1

15. Nucleoside-triphosphatase (CTP), EC 3.6.1.5
   CTP + H2O → CDP + H+ + Phosphate  (cytosol)
   Genes: WP_038324503.1

16. Ribonucleoside-diphosphate reductase (CDP), EC 1.17.4.1
   CDP + Reduced thioredoxin → DCDP + H2O + Oxidized thioredoxin  (cytosol)
   Genes: WP_038322013.1 or WP_081928133.1

17. Cytidylate kinase (dCMP), EC 2.7.4.25
   ATP + DCMP ⇌ ADP + DCDP  (cytosol)
   Genes: WP_038323963.1

18. Nucleoside-diphosphate kinase (ATP:dCDP), EC 2.7.4.6
   ATP + DCDP ⇌ ADP + DCTP  (cytosol)
   Genes: WP_038323420.1

19. DCTP deaminase, EC 3.5.4.13
   DCTP + H+ + H2O → DUTP + Ammonium  (cytosol)
   Genes: WP_038323652.1

20. DUTP diphosphatase, EC 3.6.1.23
   DUTP + H2O → DUMP + H+ + Diphosphate  (cytosol)
   Genes: WP_038322359.1

21. 5'-nucleotidase (dUMP), EC 3.1.3.89
   DUMP + H2O → Deoxyuridine + Phosphate  (cytosol)
   Genes: WP_038326139.1

22. Deoxyuridine kinase (ATP:Deoxyuridine), EC 2.7.1.21
   ATP + Deoxyuridine → ADP + DUMP + H+  (cytosol)
   Genes: WP_038324053.1

23. Thymidylate synthase, EC 2.1.1.45
   DUMP + 5,10-Methylenetetrahydrofolate → 7,8-Dihydrofolate + DTMP  (cytosol)
   Genes: WP_038323681.1

24. DTMP kinase, EC 2.7.4.9
   ATP + DTMP ⇌ ADP + DTDP  (cytosol)
   Genes: WP_038323682.1

25. Nucleoside-diphosphate kinase (ATP:dTDP), EC 2.7.4.6
   ATP + DTDP ⇌ ADP + DTTP  (cytosol)
   Genes: WP_038323420.1

26. Nucleoside triphosphate pyrophosphorylase (dttp), EC 3.6.1.19
   DTTP + H2O → DTMP + H+ + Diphosphate  (cytosol)
   Genes: WP_038324297.1

27. 5'-nucleotidase (dTMP), EC 3.1.3.89
   DTMP + H2O → Phosphate + Thymidine  (cytosol)
   Genes: WP_038326139.1

28. Thymidine kinase (ATP:thymidine), EC 2.7.1.21
   ATP + Thymidine → ADP + DTMP + H+  (cytosol)
   Genes: WP_038324053.1

29. Thymidine phosphorylase, EC 2.4.2.4
   Phosphate + Thymidine ⇌ 2-Deoxy-D-ribose 1-phosphate + Thymine  (cytosol)
   Genes: WP_038325026.1

30. Deoxyuridine phosphorylase, EC 2.4.2.4
   Deoxyuridine + Phosphate ⇌ 2-Deoxy-D-ribose 1-phosphate + Uracil  (cytosol)
   Genes: WP_038324774.1 or WP_038325026.1

31. Purine-nucleoside phosphorylase (Deoxyadenosine), EC 2.4.2.1
   Deoxyadenosine + Phosphate ⇌ 2-Deoxy-D-ribose 1-phosphate + Adenine  (cytosol)
   Genes: WP_038324774.1

32. Purine-nucleoside phosphorylase (Deoxyinosine), EC 2.4.2.4
   Deoxyinosine + Phosphate ⇌ 2-Deoxy-D-ribose 1-phosphate + Hypoxanthine  (cytosol)

33. Hypoxanthine phosphoribosyltransferase (Hypoxanthine), EC 2.4.2.8
   Hypoxanthine + 5-Phospho-alpha-D-ribose 1-diphosphate → IMP + Diphosphate  (cytosol)
   Genes: WP_042081954.1

34. Adenine deaminase, EC 3.5.4.2
   Adenine + H+ + H2O → Hypoxanthine + Ammonium  (cytosol)
   Genes: WP_038322799.1 or WP_042082102.1

35. Adenine phosphoribosyltransferase, EC 2.4.2.8
   Adenine + 5-Phospho-alpha-D-ribose 1-diphosphate → AMP + Diphosphate  (cytosol)
   Genes: WP_038323689.1

36. Purine-nucleoside phosphorylase (Adenosine), EC 2.4.2.1
   Adenosine + Phosphate ⇌ Adenine + Alpha-D-Ribose 1-phosphate  (cytosol)
   Genes: WP_038324774.1

37. Pyrimidine-nucleoside phosphorylase (uracil), EC 2.4.2.3
   Phosphate + Uridine ⇌ Alpha-D-Ribose 1-phosphate + Uracil  (cytosol)
   Genes: WP_038325026.1 or WP_038325768.1

38. Uracil phosphoribosyltransferase, EC 2.4.2.9
   5-Phospho-alpha-D-ribose 1-diphosphate + Uracil → Diphosphate + UMP  (cytosol)
   Genes: WP_038324660.1

39. 5'-nucleotidase (UMP), EC 3.1.3.5
   H2O + UMP → Phosphate + Uridine  (cytosol)
   Genes: WP_042081973.1

40. Uridine kinase  ATPUridine, EC 2.7.1.48
   ATP + Uridine → ADP + H+ + UMP  (cytosol)
   Genes: WP_038323873.1 or WP_038324300.1

41. UMP kinase, EC 2.7.4.4
   ATP + UMP ⇌ ADP + UDP  (cytosol)
   Genes: WP_038323963.1 or WP_038324233.1

42. Uridine kinase (GTP:Uridine), EC 2.7.1.48
   GTP + Uridine → GDP + H+ + UMP  (cytosol)
   Genes: WP_038323873.1 or WP_038324300.1

43. Uridylate kinase (dUMP), EC 2.7.4.9
   ATP + DUMP ⇌ ADP + DUDP  (cytosol)
   Genes: WP_038323963.1 or WP_038324233.1

44. Nucleoside-diphosphate kinase (ATP:dUDP), EC 2.7.4.6
   ATP + DUDP ⇌ ADP + DUTP  (cytosol)
   Genes: WP_038323420.1

45. Nucleoside triphosphate pyrophosphorylase (dctp), EC 3.6.1.65
   DCTP + H2O → DCMP + H+ + Diphosphate  (cytosol)
   Genes: WP_038324297.1

46. 5'-nucleotidase (dCMP), EC 3.1.3.89
   DCMP + H2O → Deoxycytidine + Phosphate  (cytosol)
   Genes: WP_038326139.1

47. Deoxycytidine deaminase, EC 3.5.4.5
   Deoxycytidine + H+ + H2O → Deoxyuridine + Ammonium  (cytosol)
   Genes: WP_081928302.1

48. Nucleoside triphosphate pyrophosphorylase (ctp), EC 3.6.1.8
   CTP + H2O → CMP + H+ + Diphosphate  (cytosol)
   Genes: WP_038324297.1

49. Ribonucleoside triphosphate reductase  CTP, EC 1.17.4.2
   CTP + Reduced thioredoxin → DCTP + H2O + Oxidized thioredoxin  (cytosol)
   Genes: WP_038322372.1

50. Diguanylate cyclase
   2 GTP → 2 Diphosphate + Cyclic diguanosine monophosphate  (cytosol)
   Genes: WP_038323413.1 or WP_038323570.1 or WP_042081610.1 or WP_052010484.1 or WP_081928268.1 or WP_081928343.1 or WP_081928426.1

51. GTP amine hydrolysis (spontaneous)
   GTP + H+ + H2O → Ammonium + XTP  (cytosol)
   Genes: none (spontaneous)

52. Nucleoside triphosphate pyrophosphorylase (xtp), EC 3.6.1.66
   H2O + XTP → H+ + Diphosphate + Xanthosine 5'-phosphate  (cytosol)
   Genes: WP_038324604.1

53. Guanine phosphoribosyltransferase, EC 2.4.2.8
   Guanine + 5-Phospho-alpha-D-ribose 1-diphosphate → GMP + Diphosphate  (cytosol)
   Genes: WP_038323689.1 or WP_042081954.1

54. Guanylate kinase (GMP:ATP), EC 2.7.4.8
   ATP + GMP ⇌ ADP + GDP  (cytosol)
   Genes: WP_038324129.1 or WP_038326189.1

55. Linear diguanylate phosphodiesterase
   H2O + 5-Phosphoguanylyl(3->5)guanosine → 2 GMP + H+  (cytosol)

56. Nucleoside-diphosphate kinase (ATP:GDP), EC 2.7.4.6
   ATP + GDP ⇌ ADP + GTP  (cytosol)
   Genes: WP_038323420.1

57. Nucleoside-diphosphate kinase (ATP:UDP), EC 2.7.4.6
   ATP + UDP ⇌ ADP + UTP  (cytosol)
   Genes: WP_038323420.1

58. Nucleoside triphosphate pyrophosphorylase (utp), EC 3.6.1.8
   H2O + UTP → H+ + Diphosphate + UMP  (cytosol)
   Genes: WP_038324297.1

59. Ribonucleoside triphosphate reductase  UTP, EC 1.17.4.2
   Reduced thioredoxin + UTP → DUTP + H2O + Oxidized thioredoxin  (cytosol)
   Genes: WP_038322372.1

60. Nicotinate-nucleotide adenylyltransferase, EC 2.7.7.18
   ATP + H+ + Nicotinate D-ribonucleotide ⇌ Deamino-NAD+ + Diphosphate  (cytosol)
   Genes: WP_038324600.1

61. 5'-nucleotidase (CMP), EC 3.1.3.91
   CMP + H2O → Cytidine + Phosphate  (cytosol)
   Genes: WP_042081973.1

62. Cytidine deaminase, EC 3.5.4.5
   Cytidine + H+ + H2O → Ammonium + Uridine  (cytosol)
   Genes: WP_081928302.1

63. ATP:cytidine 5'-phosphotransferase, EC 2.7.1.48
   ATP + Cytidine → ADP + CMP + H+  (cytosol)
   Genes: WP_038323873.1

64. Cytidine kinase (GTP), EC 2.7.1.48
   Cytidine + GTP → CMP + GDP + H+  (cytosol)
   Genes: WP_038323873.1 or WP_038324300.1

65. Nucleoside-triphosphatase (GTP), EC 3.6.5.6
   GTP + H2O → GDP + H+ + Phosphate  (cytosol)
   Genes: WP_038324503.1

66. Nucleoside triphosphate pyrophosphorylase (gtp), EC 3.6.1.8
   GTP + H2O → GMP + H+ + Diphosphate  (cytosol)
   Genes: WP_038324297.1

67. Nucleoside triphosphate pyrophosphorylase (atp), EC 3.6.1.8
   ATP + H2O → AMP + H+ + Diphosphate  (cytosol)
   Genes: WP_038324297.1

68. Ribonucleoside-diphosphate reductase (ADP), EC 1.17.4.1
   ADP + Reduced thioredoxin → DADP + H2O + Oxidized thioredoxin  (cytosol)
   Genes: WP_038322013.1 or WP_081928133.1

69. Deoxyadenylate kinase, EC 2.7.4.3
   ATP + DAMP ⇌ ADP + DADP  (cytosol)
   Genes: WP_038324239.1 or WP_038325913.1

70. Nucleoside-diphosphate kinase (ATP:dADP), EC 2.7.4.6
   ATP + DADP ⇌ ADP + DATP  (cytosol)
   Genes: WP_038323420.1

71. DATP amine hydrolysis (spontaneous)
   DATP + H+ + H2O → DITP + Ammonium  (cytosol)
   Genes: none (spontaneous)

72. Nucleoside triphosphate pyrophosphorylase (ditp), EC 3.6.1.66
   DITP + H2O → DIMP + H+ + Diphosphate  (cytosol)
   Genes: WP_038324297.1 or WP_038324604.1

73. 5'-nucleotidase (dIMP)
   DIMP + H2O → Deoxyinosine + Phosphate  (cytosol)
   Genes: WP_038326139.1

74. Nucleoside triphosphate pyrophosphorylase (datp), EC 3.6.1.19
   DATP + H2O → DAMP + H+ + Diphosphate  (cytosol)
   Genes: WP_038324297.1

75. 5'-nucleotidase (dAMP), EC 3.1.3.89
   DAMP + H2O → Deoxyadenosine + Phosphate  (cytosol)
   Genes: WP_038326139.1

76. Ribonucleoside-diphosphate reductase (GDP), EC 1.17.4.1
   GDP + Reduced thioredoxin → DGDP + H2O + Oxidized thioredoxin  (cytosol)
   Genes: WP_038322013.1 or WP_081928133.1

77. Deoxyguanylate kinase (dGMP:ATP), EC 2.7.4.8
   ATP + DGMP ⇌ ADP + DGDP  (cytosol)
   Genes: WP_038324129.1 or WP_038326189.1

78. Nucleoside-diphosphate kinase (ATP:dGDP), EC 2.7.4.6
   ATP + DGDP ⇌ ADP + DGTP  (cytosol)
   Genes: WP_038323420.1

79. Nucleoside triphosphate pyrophosphorylase (dgtp), EC 3.6.1.19
   DGTP + H2O → DGMP + H+ + Diphosphate  (cytosol)
   Genes: WP_038324297.1

80. 5'-nucleotidase (dGMP), EC 3.1.3.89
   DGMP + H2O → Deoxyguanosine + Phosphate  (cytosol)
   Genes: WP_038326139.1

81. Nucleoside triphosphate tripolyhydrolase, EC 3.1.5.1
   DGTP + H2O → Deoxyguanosine + Inorganic triphosphate  (cytosol)
   Genes: WP_038323922.1

82. Ribonucleoside-diphosphate reductase (UDP), EC 1.17.4.1
   Reduced thioredoxin + UDP → DUDP + H2O + Oxidized thioredoxin  (cytosol)
   Genes: WP_038322013.1 or WP_081928133.1

83. Ribonucleoside triphosphate reductase  ATP, EC 1.17.4.2
   ATP + Reduced thioredoxin → DATP + H2O + Oxidized thioredoxin  (cytosol)
   Genes: WP_038322372.1

84. Ribonucleoside triphosphate reductase  GTP, EC 1.17.4.2
   GTP + Reduced thioredoxin → DGTP + H2O + Oxidized thioredoxin  (cytosol)
   Genes: WP_038322372.1

Genes: WP_038322799.1, WP_042082102.1, WP_038325913.1, WP_081928199.1, WP_038322384.1, WP_038323689.1, WP_038326068.1, WP_081928302.1, WP_038323873.1, WP_038324300.1, WP_038323963.1, WP_038324239.1, WP_038323652.1, WP_038324129.1, WP_038326189.1, WP_038323413.1, WP_038323570.1, WP_042081610.1, WP_052010484.1, WP_081928268.1, WP_081928343.1, WP_081928426.1, WP_038323682.1, WP_038324053.1, WP_038324774.1, WP_038325026.1, WP_038322359.1, WP_042081954.1, WP_038323420.1, WP_038324600.1, WP_038326139.1, WP_042081973.1, WP_038324503.1, WP_038324297.1, WP_038324604.1, WP_038323922.1, WP_038325768.1, WP_038322013.1, WP_081928133.1, WP_038322372.1, WP_038323681.1, WP_038324233.1, WP_038324660.1